EMBL GEMs Nonomuraea candida NRRL B 24552: Tyrosine metabolism
Organism: Nonomuraea candida NRRL B 24552
6 reactions and 6 genes.
The model file names no subsystems; reactions are grouped by the subsystem or pathway that their identifiers have in BiGG, VMH, KEGG or MetaCyc, so a group may be only a fragment of its pathway.

1. 4 Hydroxyphenylpyruvateoxygen oxidoreductase, EC 1.13.11.27
   3-(4-Hydroxyphenyl)pyruvate + O2 => CO2 + Homogentisate  (cytosol)
   Genes: WP_052423427.1

2. Homogentisateoxygen 1 2 oxidoreductase  decyclizing, EC 1.13.11.5
   O2 + Homogentisate => H+ + 4 Maleylacetoacetate  (cytosol)

3. Maleylacetoacetate isomerase, EC 5.2.1.2
   4 Maleylacetoacetate => 4 Fumarylacetoacetate  (cytosol)

4. Fumarylacetoacetase, EC 3.7.1.2
   H2O + 4 Fumarylacetoacetate => Acetoacetate + Fumarate + H+  (cytosol)
   Genes: WP_043623068.1 or WP_043623879.1

5. 5 carboxymethyl 2 hydroxymuconate delta isomerase, EC 5.3.3.10
   5-Carboxymethyl-2-hydroxymuconate => 5-Carboxy-2-oxohept-3-enedioate  (cytosol)

6. 2-hydroxyhepta-2,4-diene-1,7-dioate isomerase
   2-Hydroxyhepta-2-4-dienedioate <=> 2-Oxohept-3-ene-1,7-dioate  (cytosol)
   Genes: WP_043618388.1 or WP_043624453.1 or WP_043625723.1